Organism: Campylobacter portucalensis. Proteins placed by automatic annotation (unreviewed entries).

Sub-pathway: L-serine from 3-phospho-D-glycerate
Step 1 of 3: phosphoglycerate dehydrogenase (EC 1.1.1.95); 2-oxoglutarate reductase (EC 1.1.1.399). Genes: F1B92_02550 (A0A6L5WJQ9)
  (2R)-3-phosphoglycerate + NAD(+) = 3-phosphooxypyruvate + NADH + H(+) [RHEA:12641]
  (R)-2-hydroxyglutarate + NAD(+) = 2-oxoglutarate + NADH + H(+) [RHEA:49612]
Step 2 of 3: phosphoserine transaminase (EC 2.6.1.52). Genes: serC (F1B92_00385, A0A6L5WFM7)
  O-phospho-L-serine + 2-oxoglutarate = 3-phosphooxypyruvate + L-glutamate [RHEA:14329]
  4-(phosphooxy)-L-threonine + 2-oxoglutarate = (R)-3-hydroxy-2-oxo-4-phosphooxybutanoate + L-glutamate [RHEA:16573]
Step 3 of 3: phosphoserine phosphatase (EC 3.1.3.3). Genes: serB (F1B92_00315, A0A6L5WI16)
  O-phospho-D-serine + H2O = D-serine + phosphate [RHEA:24873]
  O-phospho-L-serine + H2O = L-serine + phosphate [RHEA:21208]

Pathway: L-serine biosynthesis (amino-acid biosynthesis) in Campylobacter portucalensis.
